# External stimuli response > temperature > sensing and signalling > transcriptional coactivator (HEMERA)

Organism: Sequoiadendron giganteum
Source: MapMan bin assignment (PLAZA 5.0)

Genes assigned to this bin (1):
- SEGI_30301

Identifier: 26.4.1.3
Parent bin: External stimuli response > temperature > sensing and signalling
